Pathway: Two-component system - Candidatus Fluviicola riflensis
KEGG pathway flu02020
Organism: Candidatus Fluviicola riflensis (Prokaryotes > Bacteria > Bacteroidota > Fluviicola)
Projected from a reference pathway through KEGG orthologs, so not all of it need apply to this organism.
Class: Environmental Information Processing > Signal transduction

[Interactions and regulation (reference wiring, genes placed by orthology)]
* Orthophosphate is linked to CHH17_02855 [phoR] group (CHH17_02855 [phoR], CHH17_14745 [phoR], CHH17_18080 [phoR], CHH17_18165 [phoR]) (relation type not given).
* CHH17_02855 [phoR] group activates CHH17_02860 [phoB1]/CHH17_02935 [phoB1] by phosphorylation.
* L-Fucose is linked to CHH17_18155 [fusK] (relation type not given).
* CHH17_13460 [liaR] induces expression of CHH17_13460 [liaR].

[Genes]
* CHH17_02855: two-component sensor histidine kinase [K07636; EC 2.7.13.3]
* CHH17_14745: hypothetical protein [K07636; EC 2.7.13.3]
* CHH17_18080: hypothetical protein [K07636; EC 2.7.13.3]
* CHH17_18165: hypothetical protein [K07636; EC 2.7.13.3]
* CHH17_02860: DNA-binding response regulator [K07658]
* CHH17_02935: DNA-binding response regulator [K07658]
* CHH17_08625: hypothetical protein [K04771; EC 3.4.21.107]
* CHH17_13500: DNA-binding response regulator [K07667]
* CHH17_11110: hypothetical protein [K02259; EC 1.17.99.9]
* CHH17_18085: DNA-binding response regulator [K07668]
* CHH17_10540: chromosomal replication initiation protein DnaA [K02313]
* CHH17_07340: hypothetical protein [K03367; EC 6.1.1.13]
* CHH17_07345: hypothetical protein [K03739]
* CHH17_07350: hypothetical protein [K03740]
* CHH17_07035: hypothetical protein [K08641; EC 3.4.13.22]
* CHH17_07560: hypothetical protein [K18346]
* CHH17_14810: vancomycin resistance protein [K18346]
* CHH17_04275: ABC transporter ATP-binding protein [K09697; EC 7.2.2.4]
* CHH17_04280: hypothetical protein [K09696]
* CHH17_19365: hypothetical protein [K07684]
* CHH17_18155: hypothetical protein [K20263; EC 2.7.13.3]
* CHH17_13460: helix-turn-helix transcriptional regulator [K11618]
* CHH17_06495: glutamine synthetase type III [K01915; EC 6.3.1.2]
* CHH17_07525: acetyl-CoA acetyltransferase [K00626; EC 2.3.1.9]
* CHH17_18565: glutamate/aspartate:proton symporter GltP [K11103]
* rpoN (CHH17_19465): RNA polymerase sigma-54 factor [K03092]
* CHH17_12780: hypothetical protein [K13924; EC 2.1.1.80, 3.1.1.61]
* CHH17_17205: transcriptional regulator [K10914]
* CHH17_17185: cytochrome C oxidase Cbb3 [K15862; EC 7.1.1.9]
* CHH17_17175: hypothetical protein [K00406]
* CHH17_11310: hypothetical protein [K12340]
* CHH17_17840: hypothetical protein [K12340]
* CHH17_18015: hypothetical protein [K12340]
* CHH17_04940: protein-tyrosine-phosphatase [K25307; EC 3.1.3.48]
* CHH17_01400: hypothetical protein [K16692; EC 2.7.10.3]
* CHH17_03970: hypothetical protein [K23514]
* CHH17_03975: hypothetical protein [K07165]
